Glyoxylate and dicarboxylate metabolism in Alcaligenes faecalis subsp faecalis NBRC 13111
Subsystem of AGORA2 Alcaligenes faecalis subsp faecalis NBRC 13111, a genome-scale metabolic model of Alcaligenes faecalis subsp faecalis NBRC 13111, version 2.01. It holds 19 reactions and 31 genes.

- (R)-3-hydroxybutanoyl-CoA(4-) + NADP+ ⇌ Acetoacetyl-CoA + H+ + NADPH in the cytosol. (R)-3-Hydroxybutanoyl-CoA:NADP+ oxidoreductase, encoded by (g.239717.CDS.2064 or g.239717.CDS.1223) or (g.239717.CDS.2064 or g.239717.CDS.1223). MetaNetX MNXR11014.
- Formamide + H2O → Formate + Ammonium in the cytosol. formamidase (EC 3.5.1.49), no gene assigned.
- Formate + NAD+ → CO2 + NADH in the cytosol. Formate Dehydrogenase (EC 1.2.1.2), encoded by g.239717.CDS.2727 or g.239717.CDS.2302 or g.239717.CDS.2004 or g.239717.CDS.1559. Rhea 15988; KEGG R00519; MetaNetX MNXR99475.
- 2-Oxoglutarate + Reduced ferredoxin + L-glutamine → Oxidized ferredoxin + 2 L-glutamate in the cytosol. glu-L[c]:ferredoxin oxidoreductase (transaminating), encoded by g.239717.CDS.3204.
- CoA + H+ + L-malate ⇌ Acetyl-CoA + glyoxylate + H2O in the cytosol. Glyoxylate synthase, reversible (EC 2.3.3.9), encoded by g.239717.CDS.1849. MetaNetX MNXR3388.
- 2 glyoxylate + H+ → 2-Hydroxy-3-oxopropanoate + CO2 in the cytosol. glyoxalate carboligase (EC 4.1.1.47), encoded by g.239717.CDS.1072. MetaNetX MNXR2736.
- 3-hydroxypyruvate ⇌ 2-Hydroxy-3-oxopropanoate in the cytosol. hydroxypyruvate isomerase (EC 5.3.1.22), encoded by g.239717.CDS.2654 or g.239717.CDS.1232. MetaNetX MNXR3014.
- 2-Hydroxy-3-oxopropanoate + H+ + NADH → D-glycerate + NAD+ in the cytosol. tartronate semialdehyde reductase irreversible, encoded by (g.239717.CDS.1312 or g.239717.CDS.2021 or g.239717.CDS.875 or g.239717.CDS.3367) or (g.239717.CDS.3367 or g.239717.CDS.875 or g.239717.CDS.2021 or g.239717.CDS.1312).
- ATP + D-glycerate → D-Glycerate 2-phosphate + ADP + H+ in the cytosol. Glycerate Kinase (EC 2.7.1.165, 2.7.1.31), encoded by g.239717.CDS.2224. KEGG R08572; MetaNetX MNXR100329.
- H+ + L-tartrate ⇌ CO2 + D-glycerate in the cytosol. (R,R)-tartrate carboxy-lyase (D-glycerate-forming) (EC 4.1.1.73), encoded by g.239717.CDS.880 and g.239717.CDS.880. MetaNetX MNXR93735.
- 2-Hydroxy-3-oxopropanoate + H+ + NADPH ⇌ D-glycerate + NADP+ in the cytosol. tartronate semialdehyde reductase, NADP (EC 1.1.1.60), encoded by (g.239717.CDS.3367 or g.239717.CDS.875 or g.239717.CDS.2021 or g.239717.CDS.1312) or (g.239717.CDS.3367 or g.239717.CDS.875 or g.239717.CDS.1312 or g.239717.CDS.2021). MetaNetX MNXR6034.
- glyoxylate + H2O + NAD+ → 2 H+ + NADH + oxalate(2-) in the cytosol. Glyoxylate Oxidase, encoded by g.239717.CDS.3643 or g.239717.CDS.1722 or g.239717.CDS.1106 or g.239717.CDS.2258 or g.239717.CDS.902 or g.239717.CDS.1044 or g.239717.CDS.1739 or g.239717.CDS.81 or g.239717.CDS.3084 or g.239717.CDS.3537. MetaNetX MNXR100304.
- 2-phosphonatoglycolate(3-) + H2O → glycolate + phosphate in the cytosol. Phosphoglycolate Phosphatase (EC 3.1.3.18), encoded by g.239717.CDS.3640. MetaNetX MNXR4193.
- glycolate + O2 → glyoxylate + Hydrogen peroxide in the cytosol. Glycolate oxidase (EC 1.1.3.15), encoded by unknown gene and g.239717.CDS.3449. Rhea 25314; KEGG R00475; MetaNetX MNXR100338.
- glycolate + Ubiquinone-8 → glyoxylate + Ubiquinol-8 in the cytosol. Glycolate oxidase (EC 1.1.3.15), encoded by g.239717.CDS.3050 and g.239717.CDS.3183 and g.239717.CDS.3449. MetaNetX MNXR55600.
- glycolate + Menaquinone 8 → glyoxylate + Menaquinol 8 in the cytosol. Glycolate oxidase (EC 1.1.3.15), encoded by g.239717.CDS.3183 and g.239717.CDS.3050 and g.239717.CDS.3449. MetaNetX MNXR69173.
- 2-Demethylmenaquinone 8 + glycolate → 2-Demethylmenaquinol 8 + glyoxylate in the cytosol. Glycolate oxidase (EC 1.1.3.15), encoded by g.239717.CDS.3050 and g.239717.CDS.3183 and g.239717.CDS.3449. MetaNetX MNXR69174.
- NAD+ + L-tartrate ⇌ H+ + NADH + Oxaloglycolate in the cytosol. tartrate dehydrogenase (EC 1.1.1.93), encoded by (g.239717.CDS.880 and g.239717.CDS.880) or g.239717.CDS.880. MetaNetX MNXR93883.
- NAD+ + meso-Tartrate ⇌ H+ + NADH + Oxaloglycolate in the cytosol. meso-Tartaric acid:NAD+ oxidoreductase (EC 1.1.1.93), encoded by (g.239717.CDS.880 and g.239717.CDS.880) or g.239717.CDS.880. MetaNetX MNXR7120.

Genes: g.239717.CDS.2064, g.239717.CDS.1223, g.239717.CDS.2727, g.239717.CDS.2302, g.239717.CDS.2004, g.239717.CDS.1559, g.239717.CDS.3204, g.239717.CDS.1072, g.239717.CDS.3643, g.239717.CDS.1722, g.239717.CDS.1106, g.239717.CDS.2258, g.239717.CDS.902, g.239717.CDS.1044, g.239717.CDS.1739, g.239717.CDS.81, g.239717.CDS.3084, g.239717.CDS.3537, g.239717.CDS.1849, g.239717.CDS.2224, g.239717.CDS.3449, g.239717.CDS.3050, g.239717.CDS.3183, g.239717.CDS.2654, g.239717.CDS.1232, g.239717.CDS.3640, g.239717.CDS.880, g.239717.CDS.1312, g.239717.CDS.2021, g.239717.CDS.875, g.239717.CDS.3367